Gluconeogenesis in Anaerobutyricum hallii EH1

Genome GCF_900209925.1 (Clostridia); 3 of 6 orthologous groups present.

- PpsA, Phosphoenolpyruvate synthase/pyruvate phosphate dikinase (COG0574; EC 2.7.9.1;EC 2.7.9.2): EHLA_RS08150 (WP_096240195.1, 875 aa)
- PckA, Phosphoenolpyruvate carboxykinase, ATP-dependent (COG1866; EC 4.1.1.49): EHLA_RS00250 (WP_096238871.1, 528 aa)
- FbpC, Fructose-1,6-bisphosphatase (COG3855; EC 3.1.3.11): EHLA_RS11080 (WP_096240866.1, 653 aa)
Not found in this genome: PckG (COG1274), Fbp (COG0158), SuhB (COG0483)
